Organism: Pocillopora damicornis. Proteins placed by automatic annotation (unreviewed entries).

Sub-pathway: S-adenosylmethioninamine from S-adenosyl-L-methionine
Step 1 of 1: adenosylmethionine decarboxylase (EC 4.1.1.50). Genes: pdam_00010135 (A0A3M6UPD1)
  S-adenosyl-L-methionine + H(+) = S-adenosyl 3-(methylsulfanyl)propylamine + CO2 [RHEA:15981]

Pathway: S-adenosylmethioninamine biosynthesis (amine and polyamine biosynthesis) in Pocillopora damicornis.
